Organism: Rattus norvegicus

Ligands in cell-cell communication lists:
1. Kmt2e: listed by ConnectomeDB2025; inferred from the human pair; PMID 23958951
2. Nid1 (Nidogen-1 (Fragment)): listed by ConnectomeDB2025; inferred from the human pair; PMID 30228939
3. Pcna (DNA sliding clamp PCNA): listed by ConnectomeDB2025; inferred from the human pair; PMID 22021614

Receptor: Ncr2